# Cell division > plastid division > plastid separation > myosin adaptor protein (CLMP)

Organism: Zea mays
Source: MapMan bin assignment (MapMan store resource 537)

Genes assigned to this bin (1):
- LOC100191388 (uncharacterized LOC100191388)

Identifier: 13.5.4.1
Parent bin: Cell division > plastid division > plastid separation
